Coenzyme A biosynthesis in Ochrobactrum quorumnocens

Class: Cofactor biosynthesis. Proteins placed by automatic annotation (unreviewed entries).

Sub-pathway: CoA from (R)-pantothenate
Step 1 of 5: pantothenate kinase (EC 2.7.1.33). Genes: coaA (F3W84_07535, A0A5N1K1J1)
  (R)-pantothenate + ATP = (R)-4'-phosphopantothenate + ADP + H(+) [RHEA:16373]
Step 3 of 5: phosphopantothenoylcysteine decarboxylase (EC 4.1.1.36); phosphopantothenate--cysteine ligase (CTP) (EC 6.3.2.5). Genes: coaBC (F3W84_10980, A0A248UL22)
  N-[(R)-4-phosphopantothenoyl]-L-cysteine + H(+) = (R)-4'-phosphopantetheine + CO2 [RHEA:16793]
  (R)-4'-phosphopantothenate + L-cysteine + CTP = N-[(R)-4-phosphopantothenoyl]-L-cysteine + CMP + diphosphate + H(+) [RHEA:19397]
Step 4 of 5: pantetheine-phosphate adenylyltransferase (EC 2.7.7.3). Genes: coaD (F3W84_12490, A0A5N1K0X5)
  (R)-4'-phosphopantetheine + ATP + H(+) = 3'-dephospho-CoA + diphosphate [RHEA:19801]
Step 5 of 5: dephospho-CoA kinase (EC 2.7.1.24). Genes: coaE (F3W84_07445, A0A248UHJ6)
  3'-dephospho-CoA + ATP = ADP + CoA + H(+) [RHEA:18245]
